Organism: Bos taurus

Inferred computationally, by protein orthology, from the curated human pathway; names of forms and residue numbers follow that pathway's proteins.

Steps:

Step 1: Loss of C-Nap-1 from centrosomes
Reaction: centrosome → cNAP-1 depleted centrosome + CEP250
Compartment: cytosol
Where:
  centrosome = complex of TUBA4A, PAFAH1B1, SFI1, DYNC1H1, Ghost homologue of CEP290, CEP43, CKAP5, ACTR1A, PLK1, Ghost homologue of CNTRL, A0A3Q1LTC8, NDE1, YWHAG, CEP41, PPP2R1A, CEP78, PCNT, TUBG1, DYNLL1, CEP152, PLK4, CEP76, TUBA1A (LOC100141266), CCP110, CEP250, CEP63, A0A3Q1LT15, CSNK1D, PRKAR2B, NEK2, ALMS1, G3N3P2, CEP164, CEP131, CDK1, CETN2, NEDD1, A0A3Q1LPA7, YWHAE, CEP135, CSNK1E, DCTN1-2, ODF2, TUBB, MAPRE1, LOC100297905, CENPJ (CPAP), CLASP1, TUBB4A, CEP70, SSNA1, HAUS complex, CDK5RAP2, PRKACA, Ghost homologue of CEP192, SDCCAG8, PCM1, TUBB4B, DCTN2, HSP90AA1, DCTN3, Ghost homologue of DYNC1I2
  HAUS complex = complex of HAUS4, HAUS2, HAUS1, HAUS6, HAUS3, HAUS5, A0A3Q1MNB2, HAUS7
  cNAP-1 depleted centrosome = complex of TUBA4A, PAFAH1B1, SFI1, DYNC1H1, Ghost homologue of CEP290, CEP43, CKAP5, ACTR1A, PLK1, Ghost homologue of CNTRL, A0A3Q1LTC8, NDE1, YWHAG, CEP41, PPP2R1A, CEP78, PCNT, TUBG1, DYNLL1, CEP152, PLK4, CEP76, TUBA1A (LOC100141266), CCP110, CEP63, A0A3Q1LT15, CSNK1D, PRKAR2B, NEK2, ALMS1, G3N3P2, CEP164, CEP131, CDK1, CETN2, NEDD1, A0A3Q1LPA7, YWHAE, CEP135, CSNK1E, DCTN1-2, ODF2, TUBB, MAPRE1, LOC100297905, CENPJ (CPAP), CLASP1, TUBB4A, CEP70, SSNA1, HAUS complex, CDK5RAP2, PRKACA, Ghost homologue of CEP192, SDCCAG8, PCM1, TUBB4B, DCTN2, HSP90AA1, DCTN3, Ghost homologue of DYNC1I2
PMID: 12140259, 11076968, 9647649

Participating genes (sub-pathways included) (65): A0A3Q1LPA7, A0A3Q1LT15, A0A3Q1LTC8, A0A3Q1MNB2, ACTR1A, ALMS1, CCP110, CDK1, CDK5RAP2, CEP131, CEP135, CEP152, CEP164, CEP250, CEP41, CEP43, CEP63, CEP70, CEP76, CEP78, CETN2, CKAP5, CLASP1, CPAP, CSNK1D, CSNK1E, DCTN1, DCTN2, DCTN3, DYNC1H1, DYNLL1, G3N3P2, HAUS1, HAUS2, HAUS3, HAUS4, HAUS5, HAUS6, HAUS7, HSP90AA1, LOC100141266, LOC100297905, MAPRE1, NDE1, NEDD1, NEK2, ODF2, PAFAH1B1, PCM1, PCNT, PLK1, PLK4, PPP2R1A, PRKACA, PRKAR2B, SDCCAG8, SFI1, SSNA1, TUBA4A, TUBB, TUBB4A, TUBB4B, TUBG1, YWHAE, YWHAG

Name of the pathway: Loss of proteins required for interphase microtubule organization from the centrosome
Reactome R-BTA-380284

Part of: Centrosome maturation
Child pathways:
- Loss of Nlp from mitotic centrosomes

PMID: 12140259, 12852856, 11076968